A KEGG organism pathway
Organism: Mycolicibacterium aubagnense (Prokaryotes > Bacteria > Actinomycetota > Mycolicibacterium)
Derived from the reference map by orthology, which does not show that the pathway is active here.
Only part of this genome's gene assignments is listed here.

Reaction sequence 1
1) Acetyl-CoA <=> Acetyl phosphate. Acetyl-CoA + Orthophosphate <=> CoA + Acetyl phosphate (R00230, EC 2.3.1.8). Catalysed by phosphate acetyltransferase: pta (MAUB_25420).
2) Acetyl phosphate <=> Acetate. ATP + Acetate <=> ADP + Acetyl phosphate (R00315, EC 2.7.2.1). Catalysed by acetate kinase: ackA (MAUB_25410).

Reaction sequence 2 (genes listed for only part of it)
1) Acetyl-CoA => Pyruvate. 2 Reduced ferredoxin + Acetyl-CoA + CO2 + 2 H+ <=> 2 Oxidized ferredoxin + Pyruvate + CoA (R01196, EC 1.2.7.11). Catalysed by 2-oxoglutarate/2-oxoacid ferredoxin oxidoreductase subunit alpha: MAUB_48990; 2-oxoglutarate/2-oxoacid ferredoxin oxidoreductase subunit beta: orB (MAUB_49000).
2) Pyruvate => Phosphoenolpyruvate. ATP + Pyruvate + H2O <=> AMP + Phosphoenolpyruvate + Orthophosphate (R00199, EC 2.7.9.2). Catalysed by pyruvate, water dikinase: ppsA (MAUB_05620).
3) Phosphoenolpyruvate => Oxaloacetate. Orthophosphate + Oxaloacetate <=> H2O + Phosphoenolpyruvate + CO2 (R00345, EC 4.1.1.31). Catalysed by phosphoenolpyruvate carboxylase: ppc (MAUB_03150).
Alternative to steps 2-3: Pyruvate => Oxaloacetate. ATP + Pyruvate + HCO3- <=> ADP + Orthophosphate + Oxaloacetate (R00344, EC 6.4.1.1). Catalysed by pyruvate carboxylase: pyc_1 (MAUB_27550), pyc_2 (MAUB_54270).
4) Oxaloacetate => (S)-Malate. Reaction R00342.
5) (S)-Malate <=> Fumarate. (S)-Malate <=> Fumarate + H2O (R01082, EC 4.2.1.2). Catalysed by fumarate hydratase, class II: fumC (MAUB_43390).
6) Fumarate <=> Succinate. Quinone + Succinate <=> Hydroquinone + Fumarate (R02164, EC 1.3.5.1). Catalysed by succinate dehydrogenase flavoprotein subunit: sdhA (MAUB_18220), MAUB_37040; succinate dehydrogenase iron-sulfur subunit: sdhB (MAUB_18230), MAUB_37030; succinate dehydrogenase cytochrome b subunit: sdhC (MAUB_18200); succinate dehydrogenase membrane anchor subunit: MAUB_18210.
7) Succinate => Succinyl-CoA. ATP + Succinate + CoA <=> ADP + Orthophosphate + Succinyl-CoA (R00405, EC 6.2.1.5). Catalysed by succinyl-CoA synthetase alpha subunit: sucD (MAUB_41450); succinyl-CoA synthetase beta subunit: sucC (MAUB_41440).
8) Succinyl-CoA => 2-Oxoglutarate. 2 Reduced ferredoxin + Succinyl-CoA + CO2 + 2 H+ <=> 2 Oxidized ferredoxin + 2-Oxoglutarate + CoA (R01197, EC 1.2.7.11, 1.2.7.3). Catalysed by 2-oxoglutarate/2-oxoacid ferredoxin oxidoreductase subunit alpha: MAUB_48990; 2-oxoglutarate/2-oxoacid ferredoxin oxidoreductase subunit beta: orB.
9) 2-Oxoglutarate => Isocitrate. Isocitrate + NADP+ <=> 2-Oxoglutarate + CO2 + NADPH + H+ (R00267, EC 1.1.1.42). Catalysed by isocitrate dehydrogenase: MAUB_18420.
10) Isocitrate => cis-Aconitate. Isocitrate <=> cis-Aconitate + H2O (R01900, EC 4.2.1.3). Catalysed by aconitate hydratase: MAUB_03650.
11) cis-Aconitate => Citrate. Citrate <=> cis-Aconitate + H2O (R01325, EC 4.2.1.3). Catalysed by aconitate hydratase: MAUB_03650.
12) Citrate => (3S)-Citryl-CoA. Reaction R01322.
13) (3S)-Citryl-CoA => Oxaloacetate + Acetyl-CoA. Reaction R00354.

Further reactions
Acetyl-CoA => Malonyl-CoA. ATP + Acetyl-CoA + HCO3- <=> ADP + Orthophosphate + Malonyl-CoA (R00742, EC 6.4.1.2). Catalysed by acetyl-CoA carboxylase biotin carboxyl carrier protein: MAUB_16630.
(S)-Methylmalonyl-CoA => (R)-Methylmalonyl-CoA. (R)-Methylmalonyl-CoA <=> (S)-Methylmalonyl-CoA (R02765, EC 5.1.99.1). Catalysed by methylmalonyl-CoA/ethylmalonyl-CoA epimerase: mce (MAUB_46360).
(R)-Methylmalonyl-CoA <=> Succinyl-CoA (R00833, EC 5.4.99.2). Catalysed by methylmalonyl-CoA mutase: mutA (MAUB_03800), MAUB_03810; methylmalonyl-CoA mutase, N-terminal domain: MAUB_13660; methylmalonyl-CoA mutase, C-terminal domain: MAUB_13650.
2-Methylfumaryl-CoA <=> 3-Methylfumaryl-CoA (R09283, EC 5.4.1.3). Catalysed by 2-methylfumaryl-CoA isomerase: MAUB_54860.
Acetoacetyl-CoA => Acetyl-CoA. 2 Acetyl-CoA <=> CoA + Acetoacetyl-CoA (R00238, EC 2.3.1.16, 2.3.1.9). Catalysed by acetyl-CoA C-acetyltransferase: MAUB_12100, MAUB_13820, MAUB_13950, MAUB_14990, atoB (MAUB_19340), MAUB_26150, MAUB_26490, MAUB_26670, MAUB_26830, MAUB_26970, MAUB_26990, MAUB_36290, MAUB_39820, MAUB_40710, MAUB_41490, MAUB_43070, MAUB_46370.
10-Formyltetrahydrofolate => 5,10-Methenyltetrahydrofolate. 5,10-Methenyltetrahydrofolate + H2O <=> 10-Formyltetrahydrofolate + H+ (R01655, EC 3.5.4.9). Catalysed by methylenetetrahydrofolate dehydrogenase (NADP+) / methenyltetrahydrofolate cyclohydrolase: folD (MAUB_18560).
5,10-Methenyltetrahydrofolate => 5,10-Methylenetetrahydrofolate. 5,10-Methylenetetrahydrofolate + NADP+ <=> 5,10-Methenyltetrahydrofolate + NADPH (R01220, EC 1.5.1.5). Catalysed by methylenetetrahydrofolate dehydrogenase (NADP+) / methenyltetrahydrofolate cyclohydrolase: folD.
Acetate => Acetyl-CoA. ATP + Acetate + CoA <=> AMP + Diphosphate + Acetyl-CoA (R00235, EC 6.2.1.1). Catalysed by acetyl-CoA synthetase: acsA (MAUB_08390), MAUB_28280, MAUB_40490.

This pathway is Carbon fixation pathways in prokaryotes - Mycolicibacterium aubagnense.
KEGG pathway maub00720
Class: Metabolism > Energy metabolism

Carbon fixation is an important pathway for autotrophs living in various environments. Plants and cyanobacteria fix CO2 as organic compounds using solar energy mainly by the reductive pentose phosphate cycle (also called Calvin cycle, Calvin-Benson cycle, or Calvin-Benson-Bassham cycle). There are, at least, five additional carbon fixation pathways known to exist in autotrophic bacteria and archaea, which differ in reducing compounds, energy source, and oxygen sensitivity of enzymes. (i) The reductive citric acid cycle (Arnon-Buchanan cycle) is found in microaerophiles and anaerobes, such as green sulfur bacteria. In one complete turn of this cycle, four molecules of CO2 are fixed by the enzymes that are sensitive to oxygen, resulting in the production of one molecule of oxaloacetate, which is itself an intermediate of the cycle. (ii) The reductive acetyl-CoA pathway (Wood-Ljungdahl pathway) is found in strictly anaerobic bacteria and archaea (Proteobacteria, Planctomycetes, Spirochaetes, and Euryarchaeota), some of which are methane-forming. A bifunctional enzyme, carbon monoxide dehydrogenase/acetyl-CoA synthase, catalyzes the reactions from CO2 to CO and from CO2 to a methyl group, and then to generate acetyl-CoA. (iii) The 3-hydroxypropionate bicycle is found in some green non-sulphur bacteria of the family Chloroflexaceae. In one complete turn of this bicycle, three molecules of bicarbonate are converted into one molecule of pyruvate. In addition, this bicycle provides the secondary benefit of useful intermediates for biosynthesis: acetyl-CoA, glyoxylate, and succinyl-CoA. (iv) The hydroxypropionate-hydroxybutyrate cycle is found in aerobic Crenarchaeota, Acidianus, Metallosphaera, and Sulfolobales. Some of the intermediates and the carboxylation reactions are the same as in the 3-hydroxypropionate bicycle. One complete turn of this cycle generates two molecules of acetyl-CoA, one of which is reutilized in the the cycle and the other is removed for cell material biosynthesis. (v) The dicarboxylate-hydroxybutyrate cycle was named after its intermediates: succinate (a kind of dicarboxylate) and hydroxybutyrate. This cycle has been found only in Ignicoccus hospitals, a strictly anaerobic hyperthermophilic archaea. Recent genome study suggests that this cycle may exist in Desulfurococcales (to which Ignicoccus belongs) and Thermoproteales (a taxon close to the origin of archaea). The first half of the cycle, from acetyl-CoA to succinate-CoA, corresponds to the reductive citric acid cycle and the latter half of the cycle, from succinate-CoA to two molecules of acetyl-CoA, corresponds to the hydroxypropionate-hydroxybutyrate cycle.

Modules complete in this genome
Phosphate acetyltransferase-acetate kinase pathway, acetyl-CoA => acetate (M00579)
